Glycine biosynthesis in Caldisphaera lagunensis DSM 15908

Class: Amino-acid biosynthesis. Proteins placed by automatic annotation (unreviewed entries).

Other members. Genes: glyA (Calag_1193, L0AAH1)
